One subsystem of EMBL GEMs Campylobacter volucris LMG 24379, a genome-scale metabolic model of Campylobacter volucris LMG 24379: 8 reactions and 7 genes.
The model file names no subsystems; reactions are grouped by the subsystem or pathway that their identifiers have in BiGG, VMH, KEGG or MetaCyc, so a group may be only a fragment of its pathway.

1. Agmatine deaminase, EC 3.5.3.12
   Agmatine + H2O → H+ + Ammonium + N-Carbamoylputrescine  (cytosol)
   Genes: CVOLT_RS04425

2. N-carbamoylputrescine amidohydrolase
   2 H+ + 2 H2O + N-Carbamoylputrescine → Bicarbonate + Ammonium + Putrescine  (cytosol)
   Genes: CVOLT_RS04415

3. Nitrate reductase (Ubiquinol-8)
   Ubiquinol-8 [cytosol] + Nitrate [periplasm] → Ubiquinone-8 [cytosol] + H2O [periplasm] + Nitrite [periplasm]
   Genes: CVOLT_RS05020 and napA and WP_039666286.1

4. Nitrite Reductase (Menaquinole-8, periplasm)
   3 Menaquinol 8 [cytosol] + 2 H+ [periplasm] + Nitrite [periplasm] → 3 Menaquinone 8 [cytosol] + 2 H2O [periplasm] + Ammonium [periplasm]
   Genes: CVOLT_RS05065 and WP_039666286.1

5. Nitrite reductase (cytochrome) periplasmic
   8 H+ + Nitrite + 6 Periplasmic cytochromes c type - reduced → 2 H2O + Ammonium + 6 Periplasmic cytochromes c type oxidized  (periplasm)
   Genes: CVOLT_RS05065

6. Nitrate reductase (Menaquinol-8) (periplasm), EC 1.7.99.4
   Menaquinol 8 [cytosol] + Nitrate [periplasm] → Menaquinone 8 [cytosol] + H2O [periplasm] + Nitrite [periplasm]
   Genes: CVOLT_RS05020 and napA and WP_039666286.1

7. Nitric oxide dioxygenase, EC 1.14.12.17
   NADH + 2 Nitric oxide + 2 O2 → H+ + NAD+ + 2 Nitrate  (cytosol)
   Genes: cgb

8. Nitric oxide dioxygenase, EC 1.14.12.17
   NADPH + 2 Nitric oxide + 2 O2 → H+ + NADP+ + 2 Nitrate  (cytosol)
   Genes: cgb

Subsystem: Nitrogen metabolism